MapMan bin: Cell cycle organisation > organelle division > plastid division > FtsZ ring placement > MinD-interacting factor (MCD1)
Species: Tarenaya hassleriana
Database: MapMan bin assignment (PLAZA 5.0)
Identifier: 13.6.1.2.2
Parent bin: Cell cycle organisation > organelle division > plastid division > FtsZ ring placement

Genes assigned to this bin (1):
- THA.LOC104813742
